Organism: Duganella sacchari. Proteins placed by automatic annotation (unreviewed entries).

Member: dTDP-4-dehydrorhamnose 3,5-epimerase (EC 5.1.3.13). Genes: SAMN05192549_103423 (A0A1M7N132), SAMN05192549_1092 (A0A1M7R083), SAMN05192549_1142 (A0A1M7R7N7)
  dTDP-4-dehydro-6-deoxy-alpha-D-glucose = dTDP-4-dehydro-beta-L-rhamnose [RHEA:16969]
Member: dTDP-4-dehydrorhamnose reductase (EC 1.1.1.133). Genes: SAMN05192549_1143 (A0A1M7R7R4)
  dTDP-beta-L-rhamnose + NADP(+) = dTDP-4-dehydro-beta-L-rhamnose + NADPH + H(+) [RHEA:21796]

Pathway: dTDP-L-rhamnose biosynthesis (carbohydrate biosynthesis) in Duganella sacchari.
